Organism: Ananas comosus
Source: MapMan bin assignment (PLAZA 5.0)

Genes assigned to this bin (1):
- Aco007410

MapMan bin: Protein biosynthesis > organelle machinery > plastidial ribosome > large ribosomal subunit proteome > component psRPL24
Identifier: 17.7.2.1.22
Parent bin: Protein biosynthesis > organelle machinery > plastidial ribosome > large ribosomal subunit proteome
